Organism: Pannonibacter indicus. Proteins placed by automatic annotation (unreviewed entries).

Other members. Genes: Ga0061067_101564 (A0A0K6HN56)

Pathway: nitrate reduction (assimilation) (nitrogen metabolism) in Pannonibacter indicus.
